# Quorum sensing - Pseudomonas alkylphenolica
KEGG pathway palk02024
Organism: Pseudomonas alkylphenolica (Prokaryotes > Bacteria > other Gammaproteobacteria > Pseudomonas)
Derived from the reference map by orthology, which does not show that the pathway is active here.
Class: Cellular Processes > Cellular community - prokaryotes

[Interactions and regulation (reference wiring, genes placed by orthology)]
- PSAKL28_18340 [qseC]/PSAKL28_36350 [qseC] activates PSAKL28_18350 [qseB]/PSAKL28_36360 [qseB] and PSAKL28_17470 [kdpE] by phosphorylation.
- PSAKL28_04630 [crp] group (PSAKL28_04630 [crp], PSAKL28_10060 [crp], PSAKL28_39530 [crp], PSAKL28_39760 [crp]) induces expression of PSAKL28_01020 [zur].

[Genes]
- PSAKL28_47920: RNA-binding protein Hfq [K03666]
- PSAKL28_04560: anthranilate synthase component I [K01657; EC 4.1.3.27]
- PSAKL28_04590: anthranilate synthase component II [K01658; EC 4.1.3.27]
- PSAKL28_14540: phospho-2-dehydro-3-deoxyheptonate aldolase [K01626; EC 2.5.1.54]
- PSAKL28_17680: phospho-2-dehydro-3-deoxyheptonate aldolase [K01626; EC 2.5.1.54]
- PSAKL28_26750: phospho-2-dehydro-3-deoxyheptonate aldolase [K01626; EC 2.5.1.54]
- PSAKL28_18340: signal transduction histidine kinase [K07645; EC 2.7.13.3]
- PSAKL28_36350: sensor histidine kinase ArmS [K07645; EC 2.7.13.3]
- PSAKL28_18350: two component regulator system response regulator PmrA [K07666]
- PSAKL28_36360: two component transcriptional regulator [K07666]
- PSAKL28_17470: two component transcriptional regulator [K07667]
- PSAKL28_13320: ABC-type Fe3+ transport system periplasmic [K02055]
- PSAKL28_23830: extracellular solute-binding protein [K02055]
- PSAKL28_04510: polyamine ABC transporter substrate-binding protein [K02055]
- PSAKL28_26590: spermidine/putrescine-binding periplasmic protein [K02055]
- PSAKL28_18320: polyamine ABC transporter periplasmic polyamine-binding protein [K02055]
- PSAKL28_41560: polyamine ABC transporter substrate-binding protein [K02055]
- PSAKL28_13290: ABC transporter, permease protein [K02053]
- PSAKL28_04530: polyamine ABC transporter, permease protein [K02053]
- PSAKL28_41590: ABC transporter permease [K02053]
- PSAKL28_13300: ABC transporter permease [K02054]
- PSAKL28_04520: polyamine ABC transporter permease [K02054]
- PSAKL28_41580: ABC transporter permease [K02054]
- PSAKL28_13280: ABC transporter ATP-binding protein [K02052]
- PSAKL28_04500: spermidine/putrescine ABC transporter ATPase subunit [K02052]
- PSAKL28_41570: spermidine/putrescine ABC transporter ATPase [K02052]
- PSAKL28_12140: leucine ABC transporter subunit substrate-binding protein LivK [K01999]
- PSAKL28_47710: branched-chain amino acid ABC transporter substrate-binding protein [K01999]
- PSAKL28_12130: high-affinity branched-chain amino acid ABC transporter permease [K01997]
- PSAKL28_47700: high-affinity branched-chain amino acid ABC transporter permease BraD [K01997]
- PSAKL28_12120: leucine/isoleucine/valine transporter permease subunit [K01998]
- PSAKL28_47690: branched amino acid ABC transporter permease [K01998]
- PSAKL28_12110: leucine/isoleucine/valine transporter ATP-binding subunit [K01995]
- PSAKL28_47680: branched-chain amino acid ABC transporter ATP-binding protein [K01995]
- PSAKL28_12100: high-affinity amino acid ABC transporter ATP-binding protein [K01996]
- PSAKL28_47670: branched-chain amino acid ABC transporter ATP-binding protein [K01996]
- PSAKL28_38950: long-chain-fatty-acid--CoA ligase [K01897; EC 6.2.1.3]
- PSAKL28_38960: long-chain-fatty-acid--CoA ligase [K01897; EC 6.2.1.3]
- PSAKL28_25540: AMP-dependent synthetase and ligase [K01897; EC 6.2.1.3]
- PSAKL28_22560: AMP-forming long-chain acyl-CoA synthetase [K01897; EC 6.2.1.3]
- PSAKL28_04630: DNA-binding transcriptional dual regulator Crp [K10914]
- PSAKL28_10060: Crp family transcriptional regulator [K10914]
- PSAKL28_39530: cyclic nucleotide-binding domain protein [K10914]
- PSAKL28_39760: cyclic nucleotide-binding domain protein [K10914]
- PSAKL28_01020: Fe2+/Zn2+ uptake regulation protein [K09823]
- PSAKL28_05560: GTP cyclohydrolase II [K01497; EC 3.5.4.25]
- PSAKL28_05480: riboflavin biosynthesis protein RibD [K11752; EC 3.5.4.26, 1.1.1.193]
- PSAKL28_43990: membrane protein [K09936]
- PSAKL28_30980: toluene efflux pump outer membrane protein TtgI [K18139]
- PSAKL28_10140: multidrug/solvent efflux outer membrane protein TtgC [K18139]
- PSAKL28_24000: proline betaine ABC transporter periplasmic proline betaine-binding protein [K02035]
- PSAKL28_24010: proline betaine ABC transporter permease [K02033]
- PSAKL28_24020: proline betaine ABC transporter permease [K02034]
- PSAKL28_24030: proline betaine ABC transporter ATP-binding protein [K02031]
- PSAKL28_00060: membrane protein insertase [K03217]
- PSAKL28_04810: preprotein translocase subunit SecE [K03073]
- PSAKL28_07300: preprotein translocase, SecG subunit [K03075]
- PSAKL28_05140: preprotein translocase subunit SecY [K03076]
- PSAKL28_43730: preprotein translocase subunit YajC [K03210]
- PSAKL28_09340: preprotein translocase subunit SecA [K03070; EC 7.4.2.8]
- PSAKL28_50040: signal recognition particle-docking protein FtsY [K03110]
- PSAKL28_49430: preprotein translocase subunit SecB [K03071]
- PSAKL28_41830: signal recognition particle protein [K03106; EC 3.6.5.4]
